UDP-alpha-D-glucuronate biosynthesis in Photobacterium halotolerans

Class: Nucleotide-sugar biosynthesis. Proteins placed by automatic annotation (unreviewed entries).

Sub-pathway: UDP-alpha-D-glucuronate from UDP-alpha-D-glucose
Step 1 of 1: UDP-glucose 6-dehydrogenase (EC 1.1.1.22). Genes: KY46_01100 (A0A0F5VGZ7), KY46_01150 (A0A0F5VIX1)
  UDP-alpha-D-glucose + 2 NAD(+) + H2O = UDP-alpha-D-glucuronate + 2 NADH + 3 H(+) [RHEA:23596]
